Pathway: Steroid biosynthesis - Astyanax mexicanus (Mexican tetra)
KEGG pathway amex00100
Organism: Astyanax mexicanus (Mexican tetra) (Eukaryotes > Animals > Fishes > Characiformes)
Derived from the reference map by orthology, which does not show that the pathway is active here.
Class: Metabolism > Lipid metabolism

Cholesterol biosynthesis, FPP => cholesterol (module M00101, complete in this genome)
(1) trans,trans-Farnesyl diphosphate => Presqualene diphosphate. 2 trans,trans-Farnesyl diphosphate <=> Diphosphate + Presqualene diphosphate (R00702, EC 2.5.1.21). Catalysed by farnesyl-diphosphate farnesyltransferase: fdft1 (103034009).
(2) Presqualene diphosphate => Squalene. Presqualene diphosphate + NADPH + H+ <=> Diphosphate + Squalene + NADP+ (R02872, EC 2.5.1.21). Catalysed by farnesyl-diphosphate farnesyltransferase: fdft1.
(3) Squalene => (S)-2,3-Epoxysqualene. Squalene + Oxygen + [Reduced NADPH---hemoprotein reductase] <=> (S)-2,3-Epoxysqualene + [Oxidized NADPH---hemoprotein reductase] + H2O (R02874, EC 1.14.14.17). Catalysed by squalene monooxygenase: sqlea (103022030).
(4) (S)-2,3-Epoxysqualene <=> Lanosterol (R03199, EC 5.4.99.7). Catalysed by lanosterol synthase: lss (103022113).
(5) Lanosterol => 4,4-Dimethyl-5alpha-cholesta-8,14,24-trien-3beta-ol. Lanosterol + 3 [Reduced NADPH---hemoprotein reductase] + 3 Oxygen <=> 4,4-Dimethyl-5alpha-cholesta-8,14,24-trien-3beta-ol + Formate + 3 [Oxidized NADPH---hemoprotein reductase] + 4 H2O (R05640, EC 1.14.14.154). Catalysed by sterol 14alpha-demethylase: cyp51a1 (103025877).
(6) 4,4-Dimethyl-5alpha-cholesta-8,14,24-trien-3beta-ol => 14-Demethyllanosterol. 14-Demethyllanosterol + NADP+ <=> 4,4-Dimethyl-5alpha-cholesta-8,14,24-trien-3beta-ol + NADPH + H+ (R05639, EC 1.3.1.70). Catalysed by Delta14-sterol reductase: tm7sf2 (103027772); Delta14-sterol reductase (lamin-B receptor): lbr (103032852).
(7) 14-Demethyllanosterol => 4alpha-Methylzymosterol-4-carboxylate. 14-Demethyllanosterol + 6 Ferrocytochrome b5 + 3 Oxygen + 6 H+ <=> 4alpha-Methylzymosterol-4-carboxylate + 6 Ferricytochrome b5 + 4 H2O (R07509, EC 1.14.18.9). Catalysed by methylsterol monooxygenase: msmo1 (103040405).
(8) 4alpha-Methylzymosterol-4-carboxylate => 3-Keto-4-methylzymosterol. 4alpha-Methylzymosterol-4-carboxylate + NADP+ <=> 3-Keto-4-methylzymosterol + NADPH + H+ + CO2 (R07494, EC 1.1.1.170). Catalysed by sterol-4alpha-carboxylate 3-dehydrogenase (decarboxylating): nsdhl (103027604).
(9) 3-Keto-4-methylzymosterol => 4alpha-Methylzymosterol. 3-Keto-4-methylzymosterol + NADPH + H+ <=> 4alpha-Methylzymosterol + NADP+ (R07495, EC 1.1.1.270). Catalysed by 17beta-estradiol 17-dehydrogenase / 3beta-hydroxysteroid 3-dehydrogenase: hsd17b7 (103035681).
(10) 4alpha-Methylzymosterol => 4alpha-Carboxy-5alpha-cholesta-8,24-dien-3beta-ol. 4alpha-Methylzymosterol + 6 Ferrocytochrome b5 + 3 Oxygen + 6 H+ <=> 4alpha-Carboxy-5alpha-cholesta-8,24-dien-3beta-ol + 6 Ferricytochrome b5 + 4 H2O (R12403, EC 1.14.18.9). Catalysed by methylsterol monooxygenase: msmo1.
(11) 4alpha-Carboxy-5alpha-cholesta-8,24-dien-3beta-ol => Zymosterone. 4alpha-Carboxy-5alpha-cholesta-8,24-dien-3beta-ol + NADP+ <=> Zymosterone + NADPH + H+ + CO2 (R12404, EC 1.1.1.170). Catalysed by sterol-4alpha-carboxylate 3-dehydrogenase (decarboxylating): nsdhl.
(12) Zymosterone => Zymosterol. Zymosterone + NADPH + H+ <=> Zymosterol + NADP+ (R12405, EC 1.1.1.270). Catalysed by 17beta-estradiol 17-dehydrogenase / 3beta-hydroxysteroid 3-dehydrogenase: hsd17b7.
(13) Zymosterol <=> 5alpha-Cholest-8-en-3beta-ol. Zymosterol + NADPH + H+ <=> 5alpha-Cholest-8-en-3beta-ol + NADP+ (R07498, EC 1.3.1.72). Catalysed by Delta24-sterol reductase: dhcr24 (103030946).
(14) 5alpha-Cholest-8-en-3beta-ol => Lathosterol. Lathosterol <=> 5alpha-Cholest-8-en-3beta-ol (R03353, EC 5.3.3.5). Catalysed by cholestenol Delta-isomerase: 103033067.
(15) Lathosterol => 7-Dehydrocholesterol. Lathosterol + 2 Ferrocytochrome b5 + Oxygen + 2 H+ <=> 7-Dehydrocholesterol + 2 Ferricytochrome b5 + 2 H2O (R07215, EC 1.14.19.20). Catalysed by Delta7-sterol 5-desaturase: sc5d (103032395).
(16) 7-Dehydrocholesterol => Cholesterol. Cholesterol + NAD+ <=> 7-Dehydrocholesterol + NADH + H+ (R01451, EC 1.3.1.21). Catalysed by 7-dehydrocholesterol reductase: dhcr7 (103033332). Alternatively: Cholesterol + NADP+ <=> 7-Dehydrocholesterol + NADPH + H+ (R01456, EC 1.3.1.21). Catalysed by 7-dehydrocholesterol reductase: dhcr7.

Cholecalciferol biosynthesis (module M00103, complete in this genome)
(1) 7-Dehydrocholesterol => Vitamin D3. 7-Dehydrocholesterol + hn <=> Vitamin D3 (R03311). Non-enzymatic.
(2) Vitamin D3 => Calcidiol. Calcidiol + [Oxidized NADPH---hemoprotein reductase] + H2O <=> Vitamin D3 + [Reduced NADPH---hemoprotein reductase] + Oxygen (R03611, EC 1.14.14.24). Catalysed by vitamin D 25-hydroxylase: cyp2r1 (103038630).
(3) Calcidiol => Calcitriol. Calcidiol + 2 Reduced adrenal ferredoxin + 2 H+ + Oxygen <=> Calcitriol + Oxidized adrenal ferredoxin + H2O (R03610, EC 1.14.15.18). Catalysed by calcidiol 1-monooxygenase (25-hydroxyvitamin D3 1alpha-hydroxylase): cyp27b1 (103035224).

Further reactions
Obtusifoliol => 4alpha-Methyl-5alpha-ergosta-8,14,24(28)-trien-3beta-ol. Obtusifoliol + 3 [Reduced NADPH---hemoprotein reductase] + 3 Oxygen <=> 4alpha-Methyl-5alpha-ergosta-8,14,24(28)-trien-3beta-ol + Formate + 3 [Oxidized NADPH---hemoprotein reductase] + 4 H2O (R05731, EC 1.14.14.154). Catalysed by sterol 14alpha-demethylase: cyp51a1.
4alpha-Methyl-5alpha-ergosta-8,14,24(28)-trien-3beta-ol => 4alpha-Methylfecosterol. 4alpha-Methyl-5alpha-ergosta-8,14,24(28)-trien-3beta-ol + NADPH + H+ <=> 4alpha-Methylfecosterol + NADP+ (R07483, EC 1.3.1.70). Catalysed by Delta14-sterol reductase: tm7sf2.
4alpha-Methylfecosterol <=> 24-Methylenelophenol (R07484, EC 5.3.3.5). Catalysed by cholestenol Delta-isomerase: 103033067.
Delta7-Avenasterol => 5-Dehydroavenasterol. Delta7-Avenasterol + 2 Ferrocytochrome b5 + Oxygen + 2 H+ <=> 5-Dehydroavenasterol + 2 Ferricytochrome b5 + 2 H2O (R07486, EC 1.14.19.20). Catalysed by Delta7-sterol 5-desaturase: sc5d.
5-Dehydroavenasterol <=> Isofucosterol (R07487, EC 1.3.1.21). Catalysed by 7-dehydrocholesterol reductase: dhcr7.
Isofucosterol => beta-Sitosterol. Isofucosterol + NADPH + H+ <=> beta-Sitosterol + NADP+ (R07488, EC 1.3.1.-). Catalysed by Delta24-sterol reductase: dhcr24.
Episterol => 5-Dehydroepisterol. Episterol + 2 Ferrocytochrome b5 + Oxygen + 2 H+ <=> 5-Dehydroepisterol + 2 Ferricytochrome b5 + 2 H2O (R07491, EC 1.14.19.20). Catalysed by Delta7-sterol 5-desaturase: sc5d.
5-Dehydroepisterol <=> 24-Methylenecholesterol (R07492, EC 1.3.1.21). Catalysed by 7-dehydrocholesterol reductase: dhcr7.
24-Methylenecholesterol => Campesterol. 24-Methylenecholesterol + NADPH + H+ <=> Campesterol + NADP+ (R07493, EC 1.3.1.-). Catalysed by Delta24-sterol reductase: dhcr24.
Episterol => 5,7,24(28)-Ergostatrienol. Episterol + 2 Ferrocytochrome b5 + Oxygen + 2 H+ <=> 5,7,24(28)-Ergostatrienol + 2 Ferricytochrome b5 + 2 H2O (R07505). Catalysed by Delta7-sterol 5-desaturase: sc5d.
24-Methylenecholesterol => 24-epi-Campesterol. 24-Methylenecholesterol + NADPH + H+ <=> 24-epi-Campesterol + NADP+ (R11096, EC 1.3.1.-). Catalysed by Delta24-sterol reductase: dhcr24.
Lanosterol <=> 24,25-Dihydrolanosterol. Lanosterol + NADPH + H+ <=> 24,25-Dihydrolanosterol + NADP+ (R03689, EC 1.3.1.72). Catalysed by Delta24-sterol reductase: dhcr24.
Lanosterol => 4,4-Dimethyl-5alpha-cholesta-8,14,24-trien-3beta-ol. Lanosterol + 6 Reduced ferredoxin + 6 H+ + 3 Oxygen <=> 4,4-Dimethyl-5alpha-cholesta-8,14,24-trien-3beta-ol + Formate + 6 Oxidized ferredoxin + 4 H2O (R12323, EC 1.14.15.36). Catalysed by sterol 14alpha-demethylase: cyp51a1.
14-Demethyllanosterol <=> 4,4-Dimethyl-5alpha-cholesta-8-en-3beta-ol. 14-Demethyllanosterol + NADPH + H+ <=> 4,4-Dimethyl-5alpha-cholesta-8-en-3beta-ol + NADP+ (R07499, EC 1.3.1.72). Catalysed by Delta24-sterol reductase: dhcr24.
Zymosterol <=> 5alpha-Cholesta-7,24-dien-3beta-ol (R04804, EC 5.3.3.5). Catalysed by cholestenol Delta-isomerase: 103033067.
7-Dehydrodesmosterol <=> 7-Dehydrocholesterol. 7-Dehydrodesmosterol + NADPH + H+ <=> 7-Dehydrocholesterol + NADP+ (R07507, EC 1.3.1.72). Catalysed by Delta24-sterol reductase: dhcr24.
Lathosterol <=> 5alpha-Cholesta-7,24-dien-3beta-ol. Lathosterol + NADP+ <=> 5alpha-Cholesta-7,24-dien-3beta-ol + NADPH + H+ (R05703, EC 1.3.1.72). Catalysed by Delta24-sterol reductase: dhcr24.
Cholesterol <=> Desmosterol. Cholesterol + NADP+ <=> Desmosterol + H+ + NADPH (R01457, EC 1.3.1.72). Catalysed by Delta24-sterol reductase: dhcr24.
Cholesterol <=> Cholesterol ester. Acyl-CoA + Cholesterol <=> CoA + Cholesterol ester (R01461, EC 2.3.1.26). Catalysed by sterol O-acyltransferase: soat2 (103034708), soat1 (103042750).
Cholesterol ester => Cholesterol. Cholesterol ester + H2O <=> Cholesterol + Fatty acid (R01462, EC 3.1.1.13). Catalysed by lysosomal acid lipase/cholesteryl ester hydrolase: 103023710, lipf (103040858); bile salt-stimulated lipase: cel.2 (103023086), 103038270.
Calcidiol => Secalciferol. Calcidiol + 2 Reduced adrenal ferredoxin + 2 H+ + Oxygen <=> Secalciferol + 2 Oxidized adrenal ferredoxin + H2O (R09516, EC 1.14.15.16). Catalysed by vitamin D3 24-hydroxylase: cyp24a1 (103030576).
Calcitriol => Calcitetrol. Calcitriol + 2 Reduced adrenal ferredoxin + 2 H+ + Oxygen <=> Calcitetrol + 2 Oxidized adrenal ferredoxin + H2O (R09515, EC 1.14.15.16). Catalysed by vitamin D3 24-hydroxylase: cyp24a1.

Modules complete in this genome
Cholecalciferol biosynthesis (M00103)
Cholesterol biosynthesis, FPP => cholesterol (M00101)
